L-valine degradation in Juglans regia

Class: Amino-acid degradation. Proteins placed by automatic annotation (unreviewed entries).

Member: 3-hydroxyisobutyrate dehydrogenase (EC 1.1.1.31). Genes: LOC109012874 (A0A6P9E997)
  3-hydroxy-2-methylpropanoate + NAD(+) = 2-methyl-3-oxopropanoate + NADH + H(+) [RHEA:17681]
